Vitamins and Cofactor Biosynthesis in Blastococcus saxobsidens DD2
Subsystem of EMBL GEMs Blastococcus saxobsidens DD2, a genome-scale metabolic model of Blastococcus saxobsidens DD2. It holds 4 reactions and 4 genes.
The model file names no subsystems; reactions are grouped by the subsystem or pathway that their identifiers have in BiGG, VMH, KEGG or MetaCyc, so a group may be only a fragment of its pathway.

- CoA + H2O -> 2 H+ + Pantetheine 4'-phosphate + Adenosine 3',5'-bisphosphate in the cytosol. Acyl Carrier Protein Synthase (EC 3.6.1.-), encoded by WP_014374397.1.
- 2-C-methyl-D-erythritol 2,4-cyclodiphosphate + H+ + Ferredoxin (reduced form 4:2) -> 1-hydroxy-2-methyl-2-(E)-butenyl 4-diphosphate + H2O + Ferredoxin (oxidized form 4:2) in the cytosol. 2C-methyl-D-erythritol 2,4 cyclodiphosphate dehydratase, encoded by WP_014377464.1.
- D-4'-Phosphopantothenate + CTP + L-Cysteine -> N-((R)-4-Phosphopantothenoyl)-L-cysteine + CDP + H+ + Phosphate in the cytosol. Phosphopantothenate-cysteine ligase (EC 6.3.2.5), encoded by WP_014376158.1.
- 3 FAD + Protoporphyrinogen IX -> 3 FADH2 + Protoporphyrin in the cytosol. Protoporphyrinogen oxidase (anaerobic, FAD), encoded by WP_014375879.1.